UMP biosynthesis via salvage pathway in Aquitalea magnusonii

Class: Pyrimidine metabolism. Proteins placed by automatic annotation (unreviewed entries).

Sub-pathway: UMP from uracil
Step 1 of 1: uracil phosphoribosyltransferase (EC 2.4.2.9). Genes: upp (DLM_3107, A0A0F3KAK0), upp (DFR38_11754, A0A318J821)
  UMP + diphosphate = 5-phospho-alpha-D-ribose 1-diphosphate + uracil [RHEA:13017]

Sub-pathway: UMP from uridine
Step 1 of 1: uridine/cytidine kinase (EC 2.7.1.48). Genes: udk (DLM_3228, A0A3G9GG18)
  uridine + ATP = UMP + ADP + H(+) [RHEA:16825]
  cytidine + ATP = CMP + ADP + H(+) [RHEA:24674]
Step 1 of 1: uridine/cytidine kinase (EC 2.7.1.48). Genes: udk (DFR38_12920, A0A318JHY7)
  cytidine + ATP = CMP + ADP + H(+) [RHEA:24674]
  uridine + ATP = UMP + ADP + H(+) [RHEA:16825]
